Selenocompound metabolism - Pseudomonas agarici
KEGG pathway pagb00450
Organism: Pseudomonas agarici (Prokaryotes > Bacteria > other Gammaproteobacteria > Pseudomonas)
Genes are placed on KEGG's reference pathway by orthology. The organism may not use every step.
Only part of this genome's gene assignments is listed here.
Class: Metabolism > Metabolism of other amino acids

## Reactions
- L-Selenocystathionine => Selenohomocysteine. L-Selenocystathionine + H2O <=> Selenohomocysteine + Ammonia + Pyruvate (R04941, EC 4.4.1.13). Catalysed by cysteine-S-conjugate beta-lyase: AWM79_05130.
- L-Selenomethionine => Selenomethionyl-tRNA(Met). ATP + L-Selenomethionine + tRNA(Met) <=> AMP + Diphosphate + Selenomethionyl-tRNA(Met) (R04773, EC 6.1.1.10). Catalysed by methionyl-tRNA synthetase: metG (AWM79_09775).
